MapMan bin: Cytoskeleton organisation
Species: Saccharum spontaneum
Database: MapMan bin assignment (PLAZA 5.0)
Identifier: 20
Child terms with annotated genes: Cytoskeleton organisation > microtubular network (285); Cytoskeleton organisation > microfilament network (349); Cytoskeleton organisation > actin and tubulin folding (70); Cytoskeleton organisation > nuclear dynamics (58); Cytoskeleton organisation > plastid movement (22); Cytoskeleton organisation > cytoskeleton-plasma membrane-cell wall interface (8); Cytoskeleton organisation > endoplasmic reticulum-cytoskeleton-plasma membrane interface (32)

Cytoskeleton organisation > microtubular network (285):
Sspon.01G0000280-1A, Sspon.01G0000280-2B, Sspon.01G0000280-3D, Sspon.01G0000770-1A, Sspon.01G0003090-1A, Sspon.01G0003090-2B, Sspon.01G0003090-3C, Sspon.01G0003090-4D, Sspon.01G0004520-1A, Sspon.01G0004520-2C, Sspon.01G0004520-3D, Sspon.01G0007630-2C, Sspon.01G0007630-3D, Sspon.01G0007990-1A, Sspon.01G0007990-4D, Sspon.01G0020650-1A, Sspon.01G0020650-1P, Sspon.01G0020650-2C, Sspon.01G0020650-3D, Sspon.01G0021650-1A, Sspon.01G0022690-2B, Sspon.01G0027630-1A, Sspon.01G0027630-1P, Sspon.01G0027630-2D, Sspon.01G0027630-2P,
Sspon.01G0027670-2B, Sspon.01G0029020-1A, Sspon.01G0029020-1P, Sspon.01G0029020-2B, Sspon.01G0029020-3D, Sspon.01G0029070-1A, Sspon.01G0029070-2D, Sspon.01G0034220-1B, Sspon.01G0034220-2C, Sspon.01G0040510-1B, Sspon.01G0040510-1P, Sspon.01G0040510-2C, Sspon.01G0040510-3D, Sspon.01G0045230-1B, Sspon.01G0045230-1P, Sspon.01G0045230-2C, Sspon.01G0045230-3D, Sspon.01G0048520-1B, Sspon.01G0048520-2D, Sspon.01G0058140-1D, Sspon.01G0062910-1D, Sspon.02G0002510-2C, Sspon.02G0004590-1A, Sspon.02G0004590-2B, Sspon.02G0004590-3C,
Sspon.02G0006270-1A, Sspon.02G0007040-1A, Sspon.02G0007040-2C, Sspon.02G0007040-3D, Sspon.02G0010000-1A, Sspon.02G0010000-2B, Sspon.02G0010000-3C, Sspon.02G0010000-4D, Sspon.02G0013690-1A, Sspon.02G0013690-2B, Sspon.02G0013690-3C, Sspon.02G0013690-4D, Sspon.02G0014510-1A, Sspon.02G0015220-1A, Sspon.02G0015220-1P, Sspon.02G0015220-2B, Sspon.02G0015220-3C, Sspon.02G0015220-4D, Sspon.02G0015250-1A, Sspon.02G0017690-1A, Sspon.02G0017690-2C, Sspon.02G0019480-1A, Sspon.02G0019480-1P, Sspon.02G0019480-2B, Sspon.02G0019480-3C,
Sspon.02G0019480-4D, Sspon.02G0021950-1A, Sspon.02G0021950-1P, Sspon.02G0021950-2B, Sspon.02G0021950-3C, Sspon.02G0027480-1A, Sspon.02G0027480-2C, Sspon.02G0031540-2B, Sspon.02G0031540-3D, Sspon.02G0035540-1B, Sspon.02G0036500-1B, Sspon.02G0036500-2C, Sspon.02G0036500-3D, Sspon.02G0036610-1B, Sspon.02G0039640-1B, Sspon.02G0039690-1B, Sspon.02G0041700-3D, Sspon.02G0048040-1C, Sspon.02G0048040-1P, Sspon.02G0048040-2D, Sspon.02G0054680-1C, Sspon.02G0054680-2D, Sspon.02G0060130-1D, Sspon.03G0006650-1A, Sspon.03G0006650-3D,
Sspon.03G0010160-1A, Sspon.03G0010160-2B, Sspon.03G0010970-3C, Sspon.03G0011810-2B, Sspon.03G0014400-1A, Sspon.03G0014400-2B, Sspon.03G0014400-3C, Sspon.03G0014400-4D, Sspon.03G0016270-1A, Sspon.03G0016270-4D, Sspon.03G0018660-1A, Sspon.03G0018660-2B, Sspon.03G0032300-1B, Sspon.03G0032300-1P, Sspon.03G0032300-2C, Sspon.03G0032300-3D, Sspon.03G0036700-1B, Sspon.03G0047120-1D, Sspon.04G0001020-1A, Sspon.04G0001020-2C, Sspon.04G0001020-3D, Sspon.04G0002390-2C, Sspon.04G0002390-3D, Sspon.04G0002460-1A, Sspon.04G0003650-1A,
Sspon.04G0003650-2D, Sspon.04G0007320-1A, Sspon.04G0007320-1P, Sspon.04G0007320-1T, Sspon.04G0007320-2B, Sspon.04G0007320-2P, Sspon.04G0007320-3P, Sspon.04G0007320-4D, Sspon.04G0014740-1A, Sspon.04G0014750-1A, Sspon.04G0015560-1A, Sspon.04G0017520-1A, Sspon.04G0017520-2B, Sspon.04G0027870-1B, Sspon.04G0029670-1B, Sspon.04G0029670-2C, Sspon.04G0035510-1D, Sspon.05G0001420-1A, Sspon.05G0001420-1P, Sspon.05G0001420-2D, Sspon.05G0003670-1A, Sspon.05G0003670-1P, Sspon.05G0003670-2B, Sspon.05G0003670-3C, Sspon.05G0004820-1A,
Sspon.05G0004820-2B, Sspon.05G0005140-1A, Sspon.05G0009490-1A, Sspon.05G0009490-1P, Sspon.05G0009490-2C, Sspon.05G0018490-1A, Sspon.05G0018490-1P, Sspon.05G0018490-2B, Sspon.05G0018490-2P, Sspon.05G0018490-3C, Sspon.05G0018500-1A, Sspon.05G0018500-1T, Sspon.05G0018500-2B, Sspon.05G0020840-1A, Sspon.05G0020840-2B, Sspon.05G0020840-3C, Sspon.05G0020840-4D, Sspon.05G0021780-1A, Sspon.05G0022400-1B, Sspon.05G0022400-1P, Sspon.05G0022400-2D, Sspon.05G0023860-1B, Sspon.05G0026740-1B, Sspon.05G0026740-1P, Sspon.05G0031640-1C,
Sspon.05G0031640-1P, Sspon.05G0031640-2D, Sspon.05G0031960-1C, Sspon.05G0031960-2D, Sspon.06G0002210-1A, Sspon.06G0002210-2D, Sspon.06G0003430-1A, Sspon.06G0003430-2B, Sspon.06G0003430-3C, Sspon.06G0003430-4D, Sspon.06G0003830-1A, Sspon.06G0003830-1P, Sspon.06G0003830-2B, Sspon.06G0003830-2P, Sspon.06G0003830-3C, Sspon.06G0003830-4D, Sspon.06G0004420-1A, Sspon.06G0004420-3C, Sspon.06G0004420-4D, Sspon.06G0008540-2C, Sspon.06G0008540-3D, Sspon.06G0009360-1A, Sspon.06G0009360-1P, Sspon.06G0009360-2C, Sspon.06G0009360-3D,
Sspon.06G0010620-1A, Sspon.06G0010620-3C, Sspon.06G0010620-4D, Sspon.06G0013690-1A, Sspon.06G0013690-2B, Sspon.06G0013690-3C, Sspon.06G0013690-4D, Sspon.06G0015160-1A, Sspon.06G0015160-2D, Sspon.06G0015690-1A, Sspon.06G0015690-2B, Sspon.06G0015690-3C, Sspon.06G0015690-4D, Sspon.06G0016320-1A, Sspon.06G0016320-2C, Sspon.06G0016320-3D, Sspon.06G0016820-1A, Sspon.06G0016820-2B, Sspon.06G0016820-3C, Sspon.06G0016820-4D, Sspon.06G0020460-1B, Sspon.06G0022780-1B, Sspon.06G0022780-2D, Sspon.06G0027020-1B, Sspon.06G0027020-2C,
Sspon.06G0031810-1C, Sspon.06G0031810-2D, Sspon.06G0031820-1C, Sspon.07G0001640-1A, Sspon.07G0001640-4D, Sspon.07G0002580-4D, Sspon.07G0002590-3C, Sspon.07G0003980-1A, Sspon.07G0003980-2B, Sspon.07G0003980-3C, Sspon.07G0003980-4D, Sspon.07G0006320-1A, Sspon.07G0006320-2B, Sspon.07G0006320-3D, Sspon.07G0007950-2B, Sspon.07G0008540-1A, Sspon.07G0008540-1P, Sspon.07G0008540-1T, Sspon.07G0008540-2B, Sspon.07G0008540-3C, Sspon.07G0012500-1A, Sspon.07G0012500-2C, Sspon.07G0012500-3D, Sspon.07G0012640-2B, Sspon.07G0012640-3C,
Sspon.07G0012640-4D, Sspon.07G0012670-1A, Sspon.07G0012670-2B, Sspon.07G0012670-3D, Sspon.07G0014740-1A, Sspon.07G0014740-1P, Sspon.07G0014740-2P, Sspon.07G0014740-3D, Sspon.07G0020930-1A, Sspon.07G0020930-2D, Sspon.07G0029220-1B, Sspon.07G0029230-1B, Sspon.07G0029230-2D, Sspon.07G0030940-1C, Sspon.07G0035570-1D, Sspon.07G0038740-1D, Sspon.08G0006240-1A, Sspon.08G0006240-2B, Sspon.08G0006240-3C, Sspon.08G0006240-4D, Sspon.08G0007500-2B, Sspon.08G0007500-4D, Sspon.08G0007510-1A, Sspon.08G0009450-1A, Sspon.08G0009450-2D,
Sspon.08G0011540-2B, Sspon.08G0011540-3D, Sspon.08G0015990-1A, Sspon.08G0015990-2B, Sspon.08G0015990-3D, Sspon.08G0018850-2C, Sspon.08G0022800-1B, Sspon.08G0022800-2D, Sspon.08G0025680-1C, Sspon.08G0029730-1D

Cytoskeleton organisation > microfilament network (349):
BRICK1, Sspon.01G0002550-2D, Sspon.01G0003150-1P, Sspon.01G0005750-1A, Sspon.01G0005750-1P, Sspon.01G0005750-2B, Sspon.01G0005750-3D, Sspon.01G0006760-1A, Sspon.01G0006760-1P, Sspon.01G0006760-2B, Sspon.01G0006760-3C, Sspon.01G0010420-1A, Sspon.01G0010420-2B, Sspon.01G0010420-3C, Sspon.01G0010420-4D, Sspon.01G0014470-1A, Sspon.01G0014470-1T, Sspon.01G0014470-2B, Sspon.01G0014470-3C, Sspon.01G0014470-4D, Sspon.01G0017880-1A, Sspon.01G0017880-1P, Sspon.01G0017880-2B, Sspon.01G0017880-2P, Sspon.01G0017880-3C,
Sspon.01G0017880-4D, Sspon.01G0018210-1A, Sspon.01G0019940-1A, Sspon.01G0019940-2D, Sspon.01G0020830-1A, Sspon.01G0020830-2C, Sspon.01G0021190-1A, Sspon.01G0021190-2B, Sspon.01G0021190-3C, Sspon.01G0021190-4D, Sspon.01G0023980-1A, Sspon.01G0023980-2C, Sspon.01G0023980-3D, Sspon.01G0026760-1A, Sspon.01G0026760-2B, Sspon.01G0026760-3C, Sspon.01G0026760-4D, Sspon.01G0027140-1A, Sspon.01G0027140-1P, Sspon.01G0027140-2C, Sspon.01G0027500-1A, Sspon.01G0029430-1A, Sspon.01G0029430-1P, Sspon.01G0029430-2C, Sspon.01G0029430-2P,
Sspon.01G0029430-3D, Sspon.01G0031270-1A, Sspon.01G0031270-2B, Sspon.01G0031270-3D, Sspon.01G0031280-1A, Sspon.01G0031280-1P, Sspon.01G0031280-2B, Sspon.01G0031280-3D, Sspon.01G0031940-1A, Sspon.01G0031940-1P, Sspon.01G0031940-2B, Sspon.01G0031940-2P, Sspon.01G0031940-3D, Sspon.01G0033770-1P, Sspon.01G0035170-1B, Sspon.01G0035170-2D, Sspon.01G0037090-1B, Sspon.01G0037090-2C, Sspon.01G0037090-3D, Sspon.01G0038680-1B, Sspon.01G0038680-2D, Sspon.01G0039920-1B, Sspon.01G0039920-2C, Sspon.01G0043270-1B, Sspon.01G0043270-2D,
Sspon.01G0044330-1B, Sspon.01G0044330-2D, Sspon.01G0045980-1B, Sspon.01G0048200-1B, Sspon.01G0048530-1B, Sspon.01G0048530-2D, Sspon.01G0052090-1C, Sspon.01G0052090-1P, Sspon.01G0052950-1C, Sspon.01G0052990-1C, Sspon.01G0052990-1P, Sspon.01G0052990-2D, Sspon.01G0053920-1C, Sspon.01G0053920-2D, Sspon.01G0061540-1D, Sspon.01G0063270-1D, Sspon.01G0063270-1P, Sspon.01G0063270-2P, Sspon.01G0063270-3P, Sspon.02G0000390-1A, Sspon.02G0000390-1T, Sspon.02G0000390-2B, Sspon.02G0001250-1A, Sspon.02G0001250-2D, Sspon.02G0001460-1A,
Sspon.02G0001460-2B, Sspon.02G0001460-3C, Sspon.02G0002330-1A, Sspon.02G0002330-1P, Sspon.02G0002330-2B, Sspon.02G0002330-3C, Sspon.02G0004170-1A, Sspon.02G0004170-2C, Sspon.02G0005300-1A, Sspon.02G0005300-3D, Sspon.02G0006260-1A, Sspon.02G0006260-2D, Sspon.02G0008210-1A, Sspon.02G0008210-2D, Sspon.02G0010050-1A, Sspon.02G0010050-1P, Sspon.02G0010050-1T, Sspon.02G0019460-1A, Sspon.02G0029480-1A, Sspon.02G0029490-1A, Sspon.02G0030670-1A, Sspon.02G0030670-1T, Sspon.02G0030670-3C, Sspon.02G0030670-4D, Sspon.02G0034410-1B,
Sspon.02G0034410-2C, Sspon.02G0035200-1B, Sspon.02G0035200-1P, Sspon.02G0035200-2C, Sspon.02G0035200-3D, Sspon.02G0035780-1B, Sspon.02G0035780-2D, Sspon.02G0041730-1B, Sspon.02G0041730-2D, Sspon.02G0046330-1C, Sspon.02G0046330-2D, Sspon.02G0046350-1C, Sspon.02G0046530-1C, Sspon.02G0046530-2D, Sspon.03G0003200-1A, Sspon.03G0003200-1P, Sspon.03G0003200-2C, Sspon.03G0003200-3D, Sspon.03G0004110-1A, Sspon.03G0004110-2C, Sspon.03G0004110-3D, Sspon.03G0006040-1A, Sspon.03G0006040-2D, Sspon.03G0006840-1A, Sspon.03G0006840-2B,
Sspon.03G0006840-3C, Sspon.03G0006850-3D, Sspon.03G0007360-1A, Sspon.03G0007360-2B, Sspon.03G0007360-3D, Sspon.03G0011030-1A, Sspon.03G0011030-2B, Sspon.03G0011030-3C, Sspon.03G0011030-4D, Sspon.03G0012540-2B, Sspon.03G0019760-1A, Sspon.03G0019760-2B, Sspon.03G0019760-3D, Sspon.03G0021610-2B, Sspon.03G0021620-1A, Sspon.03G0021620-1P, Sspon.03G0021620-2B, Sspon.03G0021620-3C, Sspon.03G0021620-4D, Sspon.03G0025140-1A, Sspon.03G0025140-2B, Sspon.03G0025140-3D, Sspon.03G0026510-1B, Sspon.03G0026510-1P, Sspon.03G0026510-2D,
Sspon.03G0027920-1B, Sspon.03G0027920-2D, Sspon.03G0028780-1B, Sspon.03G0028780-2C, Sspon.03G0028780-3D, Sspon.03G0029260-1B, Sspon.03G0029260-2C, Sspon.03G0029260-3D, Sspon.03G0030650-1B, Sspon.03G0030650-1P, Sspon.03G0030650-2C, Sspon.03G0033400-1B, Sspon.03G0036170-1B, Sspon.03G0036170-2D, Sspon.03G0038820-1C, Sspon.03G0041080-1C, Sspon.03G0042280-1C, Sspon.03G0042320-1C, Sspon.04G0000580-1P, Sspon.04G0000580-2D, Sspon.04G0000590-2D, Sspon.04G0001620-1A, Sspon.04G0001620-1P, Sspon.04G0001620-3D, Sspon.04G0002310-1A,
Sspon.04G0002310-2C, Sspon.04G0003870-4D, Sspon.04G0003890-1A, Sspon.04G0009000-1A, Sspon.04G0009000-2B, Sspon.04G0009000-3C, Sspon.04G0009000-4D, Sspon.04G0009460-1A, Sspon.04G0009460-1P, Sspon.04G0009460-2B, Sspon.04G0009460-3C, Sspon.04G0009460-4D, Sspon.04G0014540-1A, Sspon.04G0014540-2B, Sspon.04G0014540-3C, Sspon.04G0014540-4D, Sspon.04G0017780-1A, Sspon.04G0017780-1T, Sspon.04G0017780-2B, Sspon.04G0017780-3C, Sspon.04G0017780-4D, Sspon.04G0021480-1B, Sspon.04G0021500-1P, Sspon.04G0022030-1B, Sspon.04G0022030-2C,
Sspon.04G0022910-1B, Sspon.04G0022910-2D, Sspon.04G0023830-1B, Sspon.04G0023830-2C, Sspon.04G0023830-3D, Sspon.04G0030700-1C, Sspon.04G0030700-2D, Sspon.04G0030720-1C, Sspon.04G0030720-2D, Sspon.05G0003690-1A, Sspon.05G0009840-1A, Sspon.05G0009840-2B, Sspon.05G0009840-3C, Sspon.05G0009840-4D, Sspon.05G0013650-1A, Sspon.05G0013650-1P, Sspon.05G0013650-2B, Sspon.05G0013650-3C, Sspon.05G0013650-4D, Sspon.05G0015460-1A, Sspon.05G0015460-2B, Sspon.05G0015460-3D, Sspon.05G0017570-1A, Sspon.05G0017570-2B, Sspon.05G0018830-1A,
Sspon.05G0018830-1P, Sspon.05G0018830-2B, Sspon.05G0018830-2P, Sspon.05G0018830-3C, Sspon.05G0018830-3P, Sspon.05G0018830-4D, Sspon.05G0018830-4P, Sspon.05G0024010-1B, Sspon.05G0024010-2C, Sspon.05G0024610-1B, Sspon.05G0024610-2C, Sspon.05G0024610-3D, Sspon.05G0035220-2D, Sspon.06G0005350-1A, Sspon.06G0005350-2C, Sspon.06G0005350-3D, Sspon.06G0005410-1A, Sspon.06G0005410-2B, Sspon.06G0005410-3C, Sspon.06G0010100-1A, Sspon.06G0010100-2C, Sspon.06G0012190-1A, Sspon.06G0012190-2B, Sspon.06G0012190-3C, Sspon.06G0012190-4D,
Sspon.06G0015620-1A, Sspon.06G0015620-2B, Sspon.06G0015620-3D, Sspon.06G0021630-1B, Sspon.06G0021630-2C, Sspon.06G0021630-3D, Sspon.06G0028960-1C, Sspon.06G0029250-2D, Sspon.07G0001100-1A, Sspon.07G0001100-2B, Sspon.07G0001100-3C, Sspon.07G0005510-1A, Sspon.07G0005510-1P, Sspon.07G0005510-2C, Sspon.07G0006060-1A, Sspon.07G0006060-2B, Sspon.07G0006060-3C, Sspon.07G0007050-1A, Sspon.07G0007050-1P, Sspon.07G0007050-2B, Sspon.07G0007050-4D, Sspon.07G0010510-1A, Sspon.07G0012030-1A, Sspon.07G0012030-1P, Sspon.07G0012030-2P,
Sspon.07G0012030-3D, Sspon.07G0012760-1A, Sspon.07G0012760-2B, Sspon.07G0012760-3C, Sspon.07G0012760-4D, Sspon.07G0015420-1A, Sspon.07G0016040-1A, Sspon.07G0016040-1P, Sspon.07G0016040-2B, Sspon.07G0016040-2P, Sspon.07G0016330-1A, Sspon.07G0016330-1P, Sspon.07G0016330-2B, Sspon.07G0016330-3C, Sspon.07G0017190-1A, Sspon.07G0017190-2B, Sspon.07G0017190-4D, Sspon.07G0017780-1A, Sspon.07G0017780-2B, Sspon.07G0017780-4D, Sspon.07G0017860-1A, Sspon.07G0017890-1A, Sspon.07G0019690-1A, Sspon.07G0019690-1T, Sspon.07G0019690-2C,
Sspon.07G0019690-3D, Sspon.07G0025060-1B, Sspon.07G0025060-2D, Sspon.07G0026130-1B, Sspon.07G0026970-1B, Sspon.07G0026970-1P, Sspon.07G0026970-2C, Sspon.07G0027190-1B, Sspon.07G0030350-1C, Sspon.07G0033460-1C, Sspon.07G0033460-2D, Sspon.08G0004460-1A, Sspon.08G0004460-2B, Sspon.08G0004460-3C, Sspon.08G0004520-1A, Sspon.08G0011100-1A, Sspon.08G0011100-1P, Sspon.08G0011100-2B, Sspon.08G0011100-3C, Sspon.08G0014800-1A, Sspon.08G0014800-1P, Sspon.08G0014800-2B, Sspon.08G0014800-3D, Sspon.08G0025160-1C

Cytoskeleton organisation > actin and tubulin folding (70):
Sspon.01G0001060-1A Sspon.01G0001060-2B Sspon.01G0001060-3D Sspon.01G0019920-1A Sspon.01G0019920-2B Sspon.01G0019920-3D Sspon.01G0021130-1A Sspon.01G0021130-2C Sspon.01G0023750-1A Sspon.01G0023750-1P Sspon.01G0023750-2B Sspon.01G0023750-2P Sspon.01G0023750-3C Sspon.01G0023750-4D Sspon.01G0025000-1A Sspon.01G0025000-1P Sspon.01G0025000-2B Sspon.01G0025000-2P Sspon.01G0025000-3C Sspon.01G0035900-1B Sspon.01G0035900-2P Sspon.01G0056290-1C Sspon.02G0025520-1A Sspon.02G0025520-2B Sspon.02G0025520-3C
Sspon.02G0025520-4D Sspon.02G0028680-1A Sspon.02G0028680-2B Sspon.02G0028680-3C Sspon.02G0032960-1B Sspon.02G0032960-2C Sspon.03G0017690-1A Sspon.03G0017690-1P Sspon.03G0017690-2B Sspon.03G0017690-3C Sspon.03G0017690-4D Sspon.04G0000810-1A Sspon.04G0001820-1A Sspon.04G0001820-1P Sspon.04G0001820-2C Sspon.04G0001820-3D Sspon.04G0010240-1A Sspon.04G0010240-2B Sspon.04G0010240-3D Sspon.04G0013530-1A Sspon.04G0013530-2D Sspon.04G0014430-4D Sspon.04G0017340-1A Sspon.04G0017920-1A Sspon.04G0017920-3D
Sspon.04G0027210-2C Sspon.04G0030730-1C Sspon.04G0030730-1P Sspon.04G0030730-2D Sspon.04G0033060-1C Sspon.04G0033430-1C Sspon.04G0033430-2D Sspon.04G0034010-1C Sspon.05G0005770-2B Sspon.06G0015660-1A Sspon.06G0015660-2C Sspon.06G0015660-3D Sspon.06G0025630-1B Sspon.06G0025630-2C Sspon.06G0032050-1C Sspon.07G0001660-1A Sspon.07G0001660-2C Sspon.08G0007220-1A Sspon.08G0007220-2B Sspon.08G0007220-3C

Cytoskeleton organisation > nuclear dynamics (58):
Sspon.03G0002030-3C, Sspon.02G0012130-1A, Sspon.08G0019210-2D, Sspon.05G0022030-1B, Sspon.07G0013850-4D, Sspon.07G0013850-3C, Sspon.03G0005640-2B, Sspon.06G0019390-1B, Sspon.04G0016510-1T, Sspon.07G0010700-2B, Sspon.03G0025110-1A, Sspon.04G0005180-4D, Sspon.03G0015880-1A, Sspon.03G0002030-2B, Sspon.04G0005180-3C, Sspon.03G0016920-4D, Sspon.02G0031910-3C, Sspon.03G0012100-3C, Sspon.07G0010700-1A, Sspon.08G0019200-1P, Sspon.03G0012100-1A, Sspon.05G0009330-2B, Sspon.03G0002030-4D, Sspon.07G0013850-2B, Sspon.08G0019200-2D,
Sspon.04G0016510-2B, Sspon.02G0031910-4D, Sspon.03G0016920-2B, Sspon.07G0013850-1A, Sspon.03G0016920-3C, Sspon.08G0019200-1B, Sspon.02G0012130-2B, Sspon.03G0005640-3C, Sspon.06G0015910-1A, Sspon.06G0015910-2B, Sspon.04G0028490-1B, Sspon.04G0005180-1A, Sspon.04G0016510-3C, Sspon.03G0012100-2B, Sspon.03G0016920-1A, Sspon.04G0005180-2B, Sspon.05G0009330-1A, Sspon.05G0022030-2D, Sspon.03G0002030-1P, Sspon.03G0015880-2C, Sspon.03G0005640-4D, Sspon.03G0002030-1A, Sspon.02G0031910-2B, Sspon.05G0009330-1P, Sspon.04G0016510-4D,
Sspon.06G0000910-1A, Sspon.03G0025110-3D, Sspon.02G0012130-3C, Sspon.04G0016510-1A, Sspon.06G0000910-2D, Sspon.05G0009330-4D, Sspon.02G0012130-4D, Sspon.05G0009330-3C

Cytoskeleton organisation > plastid movement (22):
- Sspon.01G0005400-3D
- Sspon.01G0011770-1A
- Sspon.01G0011770-1P
- Sspon.01G0011770-2C
- Sspon.01G0013690-1A
- Sspon.01G0013690-3C
- Sspon.02G0033970-1B
- Sspon.02G0033970-2C
- Sspon.02G0036110-1B
- Sspon.02G0036110-1P
- Sspon.02G0036110-2D
- Sspon.03G0008580-2D
- Sspon.03G0031460-1B
- Sspon.03G0031460-2C
- Sspon.03G0037530-1B
- Sspon.03G0037530-1P
- Sspon.03G0037530-2D
- Sspon.07G0021660-1B
- Sspon.07G0021660-2C
- Sspon.07G0021660-3D
- Sspon.08G0011540-2B
- Sspon.08G0011540-3D

Cytoskeleton organisation > cytoskeleton-plasma membrane-cell wall interface (8):
- Sspon.01G0005670-2B
- Sspon.01G0005670-1A
- Sspon.01G0005670-4D
- Sspon.03G0001280-1A
- Sspon.03G0001280-3C
- Sspon.03G0001280-4D
- Sspon.03G0001280-2B
- Sspon.01G0005670-3C

Cytoskeleton organisation > endoplasmic reticulum-cytoskeleton-plasma membrane interface (32):
Sspon.01G0044410-1B Sspon.01G0044410-2C Sspon.02G0001460-1A Sspon.02G0001460-2B Sspon.02G0001460-3C Sspon.03G0027210-1B Sspon.03G0027210-2C Sspon.04G0006850-1A Sspon.04G0006850-2B Sspon.04G0006850-3C Sspon.04G0007180-1A Sspon.04G0007180-2C Sspon.04G0007440-1A Sspon.04G0007440-2B Sspon.04G0007440-3C Sspon.05G0005720-1A Sspon.05G0006300-3P Sspon.05G0006340-1A Sspon.05G0006340-2B Sspon.05G0006350-2D Sspon.05G0016490-1A Sspon.06G0010140-1A Sspon.06G0010140-1P Sspon.06G0010140-1T Sspon.06G0010140-2B
Sspon.06G0010140-3D Sspon.06G0011140-1A Sspon.06G0011140-2B Sspon.06G0011140-3C Sspon.06G0018250-2C Sspon.07G0009250-1A Sspon.07G0009250-2B
